Organism: Helicobacter aurati. Proteins placed by automatic annotation (unreviewed entries).

Other members. Genes: CQA66_08625 (A0A3D8IZC4)

Pathway: UDP-alpha-D-xylose biosynthesis (nucleotide-sugar biosynthesis) in Helicobacter aurati.
